IMP biosynthesis via salvage pathway in Bifidobacterium callitrichidarum

Class: Purine metabolism. Proteins placed by automatic annotation (unreviewed entries).

Sub-pathway: IMP from hypoxanthine
Step 1 of 1: hypoxanthine phosphoribosyltransferase (EC 2.4.2.8). Genes: hpt (DF196_10595, A0A2U2N2Z0)
  IMP + diphosphate = hypoxanthine + 5-phospho-alpha-D-ribose 1-diphosphate [RHEA:17973]
  GMP + diphosphate = guanine + 5-phospho-alpha-D-ribose 1-diphosphate [RHEA:25424]
